Organism: Alkalicella caledoniensis. Proteins placed by automatic annotation (unreviewed entries).

Sub-pathway: CoA from (R)-pantothenate
Step 1 of 5: pantothenate kinase (EC 2.7.1.33). Genes: coaX (HYG86_08690, A0A7G9W835)
  (R)-pantothenate + ATP = (R)-4'-phosphopantothenate + ADP + H(+) [RHEA:16373]
Step 3 of 5: phosphopantothenoylcysteine decarboxylase (EC 4.1.1.36); phosphopantothenate--cysteine ligase (CTP) (EC 6.3.2.5). Genes: coaBC (HYG86_16965, A0A7G9WCC8)
  N-[(R)-4-phosphopantothenoyl]-L-cysteine + H(+) = (R)-4'-phosphopantetheine + CO2 [RHEA:16793]
  (R)-4'-phosphopantothenate + L-cysteine + CTP = N-[(R)-4-phosphopantothenoyl]-L-cysteine + CMP + diphosphate + H(+) [RHEA:19397]
Step 4 of 5: pantetheine-phosphate adenylyltransferase (EC 2.7.7.3). Genes: coaD (HYG86_17100, A0A7G9WCF4)
  (R)-4'-phosphopantetheine + ATP + H(+) = 3'-dephospho-CoA + diphosphate [RHEA:19801]
Step 5 of 5: dephospho-CoA kinase (EC 2.7.1.24). Genes: coaE (HYG86_13325, A0A7G9WAH6)
  3'-dephospho-CoA + ATP = ADP + CoA + H(+) [RHEA:18245]

Pathway: coenzyme A biosynthesis (cofactor biosynthesis) in Alkalicella caledoniensis.
